A KEGG organism pathway
Organism: Maribacter sp. HTCC2170 (Prokaryotes > Bacteria > Bacteroidota > Maribacter)
The steps and any description are KEGG's general ones. This genome's genes are matched to them by orthology.

Reaction sequence 1 (genes listed for only part of it):
1) Acetyl-CoA + Oxaloacetate <=> Citrate. Citrate + CoA <=> Acetyl-CoA + H2O + Oxaloacetate (R00351, EC 2.3.3.1). Catalysed by citrate synthase: FB2170_02365.
2) Citrate <=> cis-Aconitate. Citrate <=> cis-Aconitate + H2O (R01325, EC 4.2.1.3). Catalysed by aconitate hydratase A / 2-methylisocitrate dehydratase: FB2170_00500.
3) cis-Aconitate <=> Isocitrate. Isocitrate <=> cis-Aconitate + H2O (R01900, EC 4.2.1.3). Catalysed by aconitate hydratase A / 2-methylisocitrate dehydratase: FB2170_00500.
4) Isocitrate => Glyoxylate. Reaction R00479. No gene is listed for this step.
5) Acetyl-CoA + Glyoxylate => (S)-Malate. Reaction R00472 or R00473 then R10612. No gene is listed for this step.
6) (S)-Malate <=> Oxaloacetate. (S)-Malate + NAD+ <=> Oxaloacetate + NADH + H+ (R00342, EC 1.1.1.37). Catalysed by malate dehydrogenase: FB2170_01791.

Reaction sequence 2:
1) Propanoyl-CoA => (S)-Methylmalonyl-CoA. ATP + Propanoyl-CoA + HCO3- <=> ADP + Orthophosphate + (S)-Methylmalonyl-CoA (R01859, EC 6.4.1.3). Catalysed by propionyl-CoA carboxylase beta subunit: FB2170_09716.
2) (S)-Methylmalonyl-CoA => (R)-Methylmalonyl-CoA. (R)-Methylmalonyl-CoA <=> (S)-Methylmalonyl-CoA (R02765, EC 5.1.99.1). Catalysed by methylmalonyl-CoA/ethylmalonyl-CoA epimerase: FB2170_09651.
3) (R)-Methylmalonyl-CoA <=> Succinyl-CoA (R00833, EC 5.4.99.2). Catalysed by methylmalonyl-CoA mutase: FB2170_09636, FB2170_09681, FB2170_09686.

Further reactions:
* Acetyl-CoA => Acetoacetyl-CoA. 2 Acetyl-CoA <=> CoA + Acetoacetyl-CoA (R00238, EC 2.3.1.9). Catalysed by acetyl-CoA C-acetyltransferase: FB2170_15078.
* (2S)-Ethylmalonyl-CoA <=> (2R)-Ethylmalonyl-CoA (R09979, EC 5.1.99.1). Catalysed by methylmalonyl-CoA/ethylmalonyl-CoA epimerase: FB2170_09651.
* Glycine => L-Serine. 5,10-Methylenetetrahydrofolate + Glycine + H2O <=> Tetrahydrofolate + L-Serine (R00945, EC 2.1.2.1). Catalysed by glycine hydroxymethyltransferase: FB2170_13241.
* Hydroxypyruvate => D-Glycerate. D-Glycerate + NAD+ <=> Hydroxypyruvate + NADH + H+ (R01388, EC 1.1.1.81). Catalysed by glyoxylate/hydroxypyruvate reductase: FB2170_11281.
* Hydroxypyruvate => D-Glycerate. D-Glycerate + NADP+ <=> Hydroxypyruvate + NADPH + H+ (R01392, EC 1.1.1.79, 1.1.1.81). Catalysed by glyoxylate/hydroxypyruvate reductase: FB2170_11281.
* Glycine => Ammonia. Glycine + Tetrahydrofolate + NAD+ <=> 5,10-Methylenetetrahydrofolate + Ammonia + CO2 + NADH + H+ (R01221, EC 1.4.1.27). Catalysed by glycine cleavage system P protein (glycine dehydrogenase): FB2170_02695; dihydrolipoyl dehydrogenase: FB2170_12491, FB2170_15363; glycine cleavage system T protein (aminomethyltransferase): FB2170_15133; glycine cleavage system H protein: FB2170_03015.
* Glycolate <=> Glyoxylate. Glycolate + NADP+ <=> Glyoxylate + NADPH + H+ (R00465, EC 1.1.1.79). Catalysed by glyoxylate/hydroxypyruvate reductase: FB2170_11281.
* L-Glutamate => L-Glutamine. ATP + L-Glutamate + Ammonia <=> ADP + Orthophosphate + L-Glutamine (R00253, EC 6.3.1.2). Catalysed by glutamine synthetase: FB2170_01322, FB2170_01327.
* Hydroxypyruvate <=> 2-Hydroxy-3-oxopropanoate (R01394, EC 5.3.1.22). Catalysed by hydroxypyruvate isomerase: FB2170_15851.
* D-Glycerate => 2-Phospho-D-glycerate. D-Glycerate + ATP <=> 2-Phospho-D-glycerate + ADP (R08572, EC 2.7.1.165). Catalysed by glycerate 2-kinase: FB2170_06465.
* Acetate => Acetyl-CoA. ATP + Acetate + CoA <=> AMP + Diphosphate + Acetyl-CoA (R00235, EC 6.2.1.1). Catalysed by acetyl-CoA synthetase: FB2170_09726.
* 4-Hydroxy-2-oxoglutarate <=> Pyruvate + Glyoxylate (R00470, EC 4.1.3.42). Catalysed by 2-dehydro-3-deoxyphosphogluconate aldolase / (4S)-4-hydroxy-2-oxoglutarate aldolase: FB2170_02040, FB2170_15053.
* N-Formylderivatives => Formate. 10-Formyltetrahydrofolate + H2O <=> Formate + Tetrahydrofolate (R00944, EC 3.5.1.10). Catalysed by formyltetrahydrofolate deformylase: FB2170_01237.

Compounds on the reference map, across all species:
Oxygen; CO2; Ammonia; Pyruvate; Acetyl-CoA; L-Glutamate; 2-Oxoglutarate; Hydrogen peroxide; Acetate; Oxaloacetate; Glycine; Succinate; Glyoxylate; L-Aspartate; Formate; L-Glutamine; L-Serine; Succinyl-CoA; Propanoyl-CoA; Glycerone phosphate; Butanoyl-CoA; (S)-Malate; Citrate; Glycolate; Hydroxypyruvate; 3-Phospho-D-glycerate; Oxalate; D-Glycerate; Glycolaldehyde; Isocitrate; Oxalyl-CoA; Acetoacetyl-CoA; cis-Aconitate; meso-Tartaric acid; 2-Phospho-D-glycerate; (S)-Methylmalonyl-CoA; Formyl-CoA; Crotonoyl-CoA; Pentanoyl-CoA; (R,R)-Tartaric acid; Dihydroxyfumarate; 2-Phosphoglycolate; 4-Hydroxy-2-oxoglutarate; 2-Hydroxy-3-oxopropanoate; D-Ribulose 1,5-bisphosphate; (R)-Methylmalonyl-CoA; Ethylene glycol; Mesaconate; 3-Ethylmalate; 3-Oxalomalate; 3-Propylmalate; Formyl phosphate; 2-Hydroxy-3-oxoadipate; 2-Hydroxy-3-oxosuccinate; trans-2,3-Epoxysuccinate; (R)-3-Hydroxybutanoyl-CoA; L-threo-3-Methylaspartate; L-Malyl-CoA; Iminoaspartate; L-erythro-3-Methylmalyl-CoA; 2-Methylfumaryl-CoA; N-Formylderivatives; (2S)-Ethylmalonyl-CoA; (2S)-Methylsuccinyl-CoA; D-erythro-3-Hydroxyaspartate; (2R)-Ethylmalonyl-CoA; D-Ribulose 1-phosphate

The pathway described above: Glyoxylate and dicarboxylate metabolism - Maribacter sp. HTCC2170
KEGG pathway fbc00630
Class: Metabolism > Carbohydrate metabolism

Modules complete in this genome:
* Glycine cleavage system (M00621)

Related pathways:
* Glycolysis / Gluconeogenesis; Citrate cycle (TCA cycle); Pentose phosphate pathway; Ascorbate and aldarate metabolism; Fatty acid degradation; Purine metabolism; Alanine, aspartate and glutamate metabolism; Glycine, serine and threonine metabolism; Cysteine and methionine metabolism; Pyruvate metabolism; Carbon fixation by Calvin cycle; Vitamin B6 metabolism; Nitrogen metabolism
